Citrate cycle (TCA cycle) - Crocodylus porosus (Australian saltwater crocodile)
KEGG pathway cpoo00020
Organism: Crocodylus porosus (Australian saltwater crocodile) (Eukaryotes > Animals > Reptiles > Crocodylia)
Derived from the reference map by orthology, which does not show that the pathway is active here.
Class: Metabolism > Carbohydrate metabolism

The citrate cycle (TCA cycle, Krebs cycle) is an important aerobic pathway for the final steps of the oxidation of carbohydrates and fatty acids. The cycle starts with acetyl-CoA, the activated form of acetate, derived from glycolysis and pyruvate oxidation for carbohydrates and from beta oxidation of fatty acids. The two-carbon acetyl group in acetyl-CoA is transferred to the four-carbon compound of oxaloacetate to form the six-carbon compound of citrate. In a series of reactions two carbons in citrate are oxidized to CO2 and the reaction pathway supplies NADH for use in the oxidative phosphorylation and other metabolic processes. The pathway also supplies important precursor metabolites including 2-oxoglutarate. At the end of the cycle the remaining four-carbon part is transformed back to oxaloacetate. According to the genome sequence data, many organisms seem to lack genes for the full cycle, but contain genes for specific segments.

Citrate cycle, first carbon oxidation, oxaloacetate => 2-oxoglutarate (module M00010, complete in this genome):
1) Oxaloacetate + Acetyl-CoA <=> Citrate. Citrate + CoA <=> Acetyl-CoA + H2O + Oxaloacetate (R00351, EC 2.3.3.1). Catalysed by citrate synthase: CS (109322992).
2) Citrate <=> Isocitrate. Citrate <=> cis-Aconitate + H2O (R01325, EC 4.2.1.3). Catalysed by aconitate hydratase: ACO2 (109316732), ACO1 (109323487). Then: Isocitrate <=> cis-Aconitate + H2O (R01900, EC 4.2.1.3). Catalysed by aconitate hydratase: ACO2, ACO1. Alternatively: Citrate <=> Isocitrate (R01324, EC 4.2.1.3). Catalysed by aconitate hydratase: ACO2, ACO1.
3) Isocitrate => 2-Oxoglutarate. Isocitrate + NADP+ <=> Oxalosuccinate + NADPH + H+ (R01899, EC 1.1.1.42). Catalysed by isocitrate dehydrogenase: IDH1 (109322952). Then: Oxalosuccinate <=> 2-Oxoglutarate + CO2 (R00268, EC 1.1.1.42). Catalysed by isocitrate dehydrogenase: IDH1. Alternatively: Isocitrate + NADP+ <=> 2-Oxoglutarate + CO2 + NADPH + H+ (R00267, EC 1.1.1.42). Catalysed by isocitrate dehydrogenase: IDH1. Alternatively: Isocitrate + NAD+ <=> 2-Oxoglutarate + CO2 + NADH + H+ (R00709, EC 1.1.1.41). Catalysed by isocitrate dehydrogenase (NAD+): IDH3A (109308912), IDH3B (109323065).

Pyruvate oxidation, pyruvate => acetyl-CoA (module M00307, complete in this genome):
1) Pyruvate + Thiamin diphosphate => 2-(alpha-Hydroxyethyl)thiamine diphosphate. Pyruvate + Thiamin diphosphate <=> 2-(alpha-Hydroxyethyl)thiamine diphosphate + CO2 (R00014, EC 1.2.4.1). Catalysed by pyruvate dehydrogenase E1 component subunit alpha: PDHA1 (109305996); pyruvate dehydrogenase E1 component subunit beta: PDHB (109311222).
2) 2-(alpha-Hydroxyethyl)thiamine diphosphate + Enzyme N6-(lipoyl)lysine <=> [Dihydrolipoyllysine-residue acetyltransferase] S-acetyldihydrolipoyllysine + Thiamin diphosphate (R03270, EC 1.2.4.1). Catalysed by pyruvate dehydrogenase E1 component subunit alpha: PDHA1; pyruvate dehydrogenase E1 component subunit beta: PDHB.
3) [Dihydrolipoyllysine-residue acetyltransferase] S-acetyldihydrolipoyllysine <=> Acetyl-CoA + Enzyme N6-(dihydrolipoyl)lysine. Acetyl-CoA + Enzyme N6-(dihydrolipoyl)lysine <=> CoA + [Dihydrolipoyllysine-residue acetyltransferase] S-acetyldihydrolipoyllysine (R02569, EC 2.3.1.12). Catalysed by pyruvate dehydrogenase E2 component (dihydrolipoyllysine-residue acetyltransferase): DLAT (109318080).
- Alternative to steps 1-3: Pyruvate => Acetyl-CoA. Pyruvate + CoA + NAD+ <=> Acetyl-CoA + CO2 + NADH + H+ (R00209, EC 1.2.1.104). Catalysed by pyruvate dehydrogenase E1 component subunit alpha: PDHA1; pyruvate dehydrogenase E1 component subunit beta: PDHB; dihydrolipoyl dehydrogenase: DLD (109315711); pyruvate dehydrogenase E2 component (dihydrolipoyllysine-residue acetyltransferase): DLAT.
4) Enzyme N6-(dihydrolipoyl)lysine <=> Enzyme N6-(lipoyl)lysine. Enzyme N6-(dihydrolipoyl)lysine + NAD+ <=> Enzyme N6-(lipoyl)lysine + NADH + H+ (R07618, EC 1.8.1.4). Catalysed by dihydrolipoyl dehydrogenase: DLD.

Citrate cycle (TCA cycle, Krebs cycle) (module M00009, partly present):
1) Acetyl-CoA + Oxaloacetate <=> Citrate. Reaction R00351 (CS), as in step 1 of module M00010.
2) Citrate <=> Isocitrate. Reaction R01325 (ACO2, ACO1), as in step 2 of module M00010. Then: Reaction R01900 (ACO2, ACO1), as in step 2 of module M00010. Alternatively: Reaction R01324 (ACO2, ACO1), as in step 2 of module M00010.
3) Isocitrate => 2-Oxoglutarate. Reaction R01899 (IDH1), as in step 3 of module M00010. Then: Reaction R00268 (IDH1), as in step 3 of module M00010. Alternatively: Reaction R00267 (IDH1), as in step 3 of module M00010. Alternatively: Reaction R00709 (IDH3A, IDH3B), as in step 3 of module M00010.
4) 2-Oxoglutarate + Enzyme N6-(lipoyl)lysine => [Dihydrolipoyllysine-residue succinyltransferase] S-succinyldihydrolipoyllysine. 2-Oxoglutarate + Thiamin diphosphate <=> 3-Carboxy-1-hydroxypropyl-ThPP + CO2 (R00621, EC 1.2.4.2). Catalysed by 2-oxoglutarate dehydrogenase E1 component: OGDHL (109323933), OGDH (109324535). Then: 3-Carboxy-1-hydroxypropyl-ThPP + Enzyme N6-(lipoyl)lysine <=> [Dihydrolipoyllysine-residue succinyltransferase] S-succinyldihydrolipoyllysine + Thiamin diphosphate (R03316, EC 1.2.4.2). Catalysed by 2-oxoglutarate dehydrogenase E1 component: OGDHL, OGDH. Alternatively: 2-Oxoglutarate + Enzyme N6-(lipoyl)lysine <=> [Dihydrolipoyllysine-residue succinyltransferase] S-succinyldihydrolipoyllysine + CO2 (R01700, EC 1.2.4.2). Catalysed by 2-oxoglutarate dehydrogenase E1 component: OGDHL, OGDH.
5) [Dihydrolipoyllysine-residue succinyltransferase] S-succinyldihydrolipoyllysine <=> Succinyl-CoA + Enzyme N6-(dihydrolipoyl)lysine. Succinyl-CoA + Enzyme N6-(dihydrolipoyl)lysine <=> CoA + [Dihydrolipoyllysine-residue succinyltransferase] S-succinyldihydrolipoyllysine (R02570, EC 2.3.1.61). Catalysed by 2-oxoglutarate dehydrogenase E2 component (dihydrolipoamide succinyltransferase): DLST (109320853).
6) Enzyme N6-(dihydrolipoyl)lysine <=> Enzyme N6-(lipoyl)lysine. Reaction R07618 (DLD), as in step 4 of module M00307.
7) Succinyl-CoA <=> Succinate. GTP + Succinate + CoA <=> GDP + Orthophosphate + Succinyl-CoA (R00432, EC 6.2.1.4). Catalysed by succinyl-CoA synthetase alpha subunit: SUCLG1 (109322230); succinyl-CoA synthetase beta subunit: SUCLA2 (109306516), SUCLG2 (109311192). Alternatively: ITP + Succinate + CoA <=> IDP + Orthophosphate + Succinyl-CoA (R00727, EC 6.2.1.4). Catalysed by succinyl-CoA synthetase alpha subunit: SUCLG1; succinyl-CoA synthetase beta subunit: SUCLA2, SUCLG2.
8) Succinate <=> Fumarate. Quinone + Succinate <=> Hydroquinone + Fumarate (R02164, EC 1.3.5.1). Catalysed by succinate dehydrogenase (ubiquinone) flavoprotein subunit: SDHA (109313705); succinate dehydrogenase (ubiquinone) iron-sulfur subunit: SDHB (109314342).
9) Fumarate <=> (S)-Malate. (S)-Malate <=> Fumarate + H2O (R01082, EC 4.2.1.2). Catalysed by fumarate hydratase, class II: FH (109313710).
10) (S)-Malate <=> Oxaloacetate. (S)-Malate + NAD+ <=> Oxaloacetate + NADH + H+ (R00342, EC 1.1.1.37). Catalysed by malate dehydrogenase: MDH1 (109319553); malate dehydrogenase: MDH2 (109316998).

Further reactions:
- Acetyl-CoA + Oxaloacetate <=> Citrate. ATP + Citrate + CoA <=> ADP + Orthophosphate + Acetyl-CoA + Oxaloacetate (R00352, EC 2.3.3.8). Catalysed by ATP citrate (pro-S)-lyase: ACLY (109320349).
- Oxaloacetate => Phosphoenolpyruvate. GTP + Oxaloacetate <=> GDP + Phosphoenolpyruvate + CO2 (R00431, EC 4.1.1.32). Catalysed by phosphoenolpyruvate carboxykinase (GTP): PCK1 (109318786).
- Oxaloacetate => Phosphoenolpyruvate. ITP + Oxaloacetate <=> IDP + Phosphoenolpyruvate + CO2 (R00726, EC 4.1.1.32). Catalysed by phosphoenolpyruvate carboxykinase (GTP): PCK1.

Compounds on the reference map, across all species:
Pyruvate; Acetyl-CoA; 2-Oxoglutarate; Oxaloacetate; Succinate; Thiamin diphosphate; Phosphoenolpyruvate; Succinyl-CoA; Fumarate; (S)-Malate; Citrate; Isocitrate; cis-Aconitate; 2-(alpha-Hydroxyethyl)thiamine diphosphate; Oxalosuccinate; 3-Carboxy-1-hydroxypropyl-ThPP; Enzyme N6-(lipoyl)lysine; Enzyme N6-(dihydrolipoyl)lysine; [Dihydrolipoyllysine-residue succinyltransferase] S-succinyldihydrolipoyllysine; [Dihydrolipoyllysine-residue acetyltransferase] S-acetyldihydrolipoyllysine

Modules complete in this genome:
- Citrate cycle, first carbon oxidation, oxaloacetate => 2-oxoglutarate (M00010)
- Pyruvate oxidation, pyruvate => acetyl-CoA (M00307)

Related pathways:
- Glycolysis / Gluconeogenesis; Ascorbate and aldarate metabolism; Fatty acid biosynthesis; Fatty acid elongation; Fatty acid degradation; Oxidative phosphorylation; Arginine biosynthesis; Alanine, aspartate and glutamate metabolism; Valine, leucine and isoleucine degradation; Tyrosine metabolism; D-Amino acid metabolism; Glyoxylate and dicarboxylate metabolism
